Organism: Sphingomonas dokdonensis. Proteins placed by automatic annotation (unreviewed entries).

Sub-pathway: L-homocysteine from O-succinyl-L-homoserine
Step 1 of 1. Genes: metZ (SPDO_26460, A0A245ZGD7)
  O-succinyl-L-homoserine + hydrogen sulfide = L-homocysteine + succinate [RHEA:27826]

Sub-pathway: L-homoserine from L-aspartate
Step 1 of 3: aspartate kinase (EC 2.7.2.4). Genes: SPDO_19370 (A0A245ZKI8)
  L-aspartate + ATP = 4-phospho-L-aspartate + ADP [RHEA:23776]
Step 2 of 3: aspartate-semialdehyde dehydrogenase (EC 1.2.1.11). Genes: asd2 (SPDO_23370, A0A245ZHY2)
  L-aspartate 4-semialdehyde + phosphate + NADP(+) = 4-phospho-L-aspartate + NADPH + H(+) [RHEA:24284]

Sub-pathway: L-methionine from L-homocysteine (MetH route)
Step 1 of 1: methionine synthase (EC 2.1.1.13). Genes: metH_1 (SPDO_17430, A0A245ZJY2)
  (6S)-5-methyl-5,6,7,8-tetrahydrofolate + L-homocysteine = (6S)-5,6,7,8-tetrahydrofolate + L-methionine [RHEA:11172]

Sub-pathway: O-acetyl-L-homoserine from L-homoserine
Step 1 of 1: homoserine O-acetyltransferase (EC 2.3.1.31). Genes: metX_2 (SPDO_25880, A0A245ZG85)
  L-homoserine + acetyl-CoA = O-acetyl-L-homoserine + CoA [RHEA:13701]

Not placed at a step:
Other members. Genes: hom (SPDO_10900, A0A245ZMW4)

Pathway: L-methionine biosynthesis via de novo pathway (amino-acid biosynthesis) in Sphingomonas dokdonensis.
